Organism: Kitasatospora setae KM-6054. Proteins placed by automatic annotation (unreviewed entries).

Sub-pathway: iminoaspartate from L-aspartate (oxidase route)
Step 1 of 1: L-aspartate oxidase (EC 1.4.3.16). Genes: nadB (KSE_34010, E4NDC8)
  L-aspartate + O2 = iminosuccinate + H2O2 [RHEA:25876]

Sub-pathway: nicotinate D-ribonucleotide from nicotinate
Step 1 of 1: nicotinate phosphoribosyltransferase (EC 6.3.4.21). Genes: KSE_28320 (E4NBR2)
  5-phospho-alpha-D-ribose 1-diphosphate + nicotinate + ATP + H2O = nicotinate beta-D-ribonucleotide + ADP + phosphate + diphosphate [RHEA:36163]

Sub-pathway: quinolinate from L-kynurenine
Step 2 of 3: kynureninase (EC 3.7.1.3). Genes: kynU (KSE_24430, E4NAM8)
  L-kynurenine + H2O = anthranilate + L-alanine + H(+) [RHEA:16813]
  3-hydroxy-L-kynurenine + H2O = 3-hydroxyanthranilate + L-alanine + H(+) [RHEA:25143]

Sub-pathway: quinolinate from iminoaspartate
Step 1 of 1: quinolinate synthase (EC 2.5.1.72). Genes: nadA (KSE_22060, E4N9Z7)
  iminosuccinate + dihydroxyacetone phosphate = quinolinate + phosphate + 2 H2O + H(+) [RHEA:25888]

Sub-pathway: nicotinate D-ribonucleotide from quinolinate
Step 1 of 1: nicotinate-nucleotide diphosphorylase (carboxylating) (EC 2.4.2.19). Genes: nadC (KSE_34020, E4NDC9)
  nicotinate beta-D-ribonucleotide + CO2 + diphosphate = quinolinate + 5-phospho-alpha-D-ribose 1-diphosphate + 2 H(+) [RHEA:12733]

Sub-pathway: deamido-NAD(+) from nicotinate D-ribonucleotide
Step 1 of 1: nicotinate-nucleotide adenylyltransferase (EC 2.7.7.18). Genes: nadD (KSE_25950, E4NB27)
  nicotinate beta-D-ribonucleotide + ATP + H(+) = deamido-NAD(+) + diphosphate [RHEA:22860]

Sub-pathway: NAD(+) from deamido-NAD(+) (L-Gln route)
Step 1 of 1: NAD(+) synthase (glutamine-hydrolyzing) (EC 6.3.5.1). Genes: nadE (KSE_23460, E4NAD4)
  deamido-NAD(+) + L-glutamine + ATP + H2O = L-glutamate + AMP + diphosphate + NAD(+) + H(+) [RHEA:24384]

Pathway: NAD(+) biosynthesis (cofactor biosynthesis) in Kitasatospora setae KM-6054.
